A KEGG organism pathway
Organism: Azospirillum brasilense Az39 (Prokaryotes > Bacteria > Alphaproteobacteria > Azospirillum)
Projected from a reference pathway through KEGG orthologs, so not all of it need apply to this organism.

Reaction sequence 1
1. Acetyl-CoA <=> Acetyl phosphate. Acetyl-CoA + Orthophosphate <=> CoA + Acetyl phosphate (R00230, EC 2.3.1.8). Catalysed by phosphate acetyltransferase: ABAZ39_02620, ABAZ39_05490, ABAZ39_30020, ABAZ39_30790.
2. Acetyl phosphate <=> Acetate. ATP + Acetate <=> ADP + Acetyl phosphate (R00315, EC 2.7.2.1). Catalysed by acetate kinase: ABAZ39_02625, ABAZ39_30795.

Further reactions
- Sulfoacetaldehyde => Acetyl phosphate + Sulfite. Sulfoacetaldehyde + Orthophosphate <=> Acetyl phosphate + Sulfite (R05651, EC 2.3.3.15). Catalysed by sulfoacetaldehyde acetyltransferase: ABAZ39_29965.
- Sulfoacetyl-CoA => Sulfoacetaldehyde. Sulfoacetaldehyde + CoA + NADP+ <=> Sulfoacetyl-CoA + NADPH + H+ (R09557, EC 1.2.1.81). Catalysed by sulfoacetaldehyde dehydrogenase: ABAZ39_30000.
- L-Glutamate => 2-Oxoglutarate. L-Glutamate + NAD+ + H2O <=> 2-Oxoglutarate + Ammonia + NADH + H+ (R00243, EC 1.4.1.2). Catalysed by glutamate dehydrogenase: ABAZ39_12730.
- Taurine => 5-L-Glutamyl-taurine. (5-L-Glutamyl)-peptide + Taurine <=> Peptide + 5-L-Glutamyl-taurine (R01687, EC 2.3.2.2). Catalysed by gamma-glutamyltranspeptidase / glutathione hydrolase: ABAZ39_01185, ABAZ39_32110.
- Taurine => Aminoacetaldehyde + Sulfite. Taurine + 2-Oxoglutarate + Oxygen <=> Sulfite + Aminoacetaldehyde + Succinate + CO2 (R05320, EC 1.14.11.17). Catalysed by taurine dioxygenase: ABAZ39_27150.
- L-Alanine <=> Pyruvate. L-Alanine + NAD+ + H2O <=> Pyruvate + Ammonia + NADH + H+ (R00396, EC 1.4.1.1). Catalysed by alanine dehydrogenase: ABAZ39_06405.

Compounds on the reference map, across all species
Pyruvate; Acetyl-CoA; L-Glutamate; 2-Oxoglutarate; Acetate; L-Alanine; Acetaldehyde; Sulfite; L-Cysteine; Acetyl phosphate; Taurine; L-Cysteate; Hypotaurine; Sulfoacetaldehyde; 3-Sulfino-L-alanine; Cysteamine; Taurocyamine; N-Phosphotaurocyamine; Taurocholate; 2-Hydroxyethanesulfonate; 5-L-Glutamyl-taurine; Aminoacetaldehyde; Sulfoacetate; Sulfoacetyl-CoA

The pathway described above: Taurine and hypotaurine metabolism - Azospirillum brasilense Az39
KEGG pathway abq00430
Class: Metabolism > Metabolism of other amino acids

Modules complete in this genome
- Phosphate acetyltransferase-acetate kinase pathway, acetyl-CoA => acetate (M00579)

Related pathways
- Cysteine and methionine metabolism; Cyanoamino acid metabolism; Glutathione metabolism; Pyruvate metabolism; Sulfur metabolism
